Organism: Cicer arietinum ICC4958
Source: Carietinum_icc4958Cyc enzyme list, placed on PMN pathways by enzyme name (computationally predicted pathway/genome database)

Steps:
1. 5-phospho-α-D-ribose 1-diphosphate + L-glutamine + H2O => 5-phospho-β-D-ribosylamine + diphosphate + L-glutamate (EC 2.4.2.14)
   enzyme: amidophosphoribosyltransferase, encoded by Ca_14443, Ca_18891
2. 5-phospho-β-D-ribosylamine + ATP + glycine => H+ + ADP + phosphate + N1-(5-phospho-β-D-ribosyl)glycinamide (EC 6.3.4.13)
   no enzyme is linked to this step in the database
3. an N10-formyltetrahydrofolate + N1-(5-phospho-β-D-ribosyl)glycinamide => a tetrahydrofolate + N2-formyl-N1-(5-phospho-β-D-ribosyl)glycinamide + H+ (EC 2.1.2.2)
   enzyme: phosphoribosylglycinamide formyltransferase, encoded by Ca_15207, Ca_29027, Ca_10322, Ca_29814
4. ATP + N2-formyl-N1-(5-phospho-β-D-ribosyl)glycinamide + L-glutamine + H2O => H+ + L-glutamate + ADP + phosphate + 2-(formamido)-N1-(5-phospho-β-D-ribosyl)acetamidine (EC 6.3.5.3)
   enzyme: phosphoribosylformylglycinamide synthetase, encoded by Ca_15711, Ca_05184
5. ATP + 2-(formamido)-N1-(5-phospho-β-D-ribosyl)acetamidine => H+ + ADP + phosphate + 5-amino-1-(5-phospho-β-D-ribosyl)imidazole (EC 6.3.3.1)
   enzyme: phosphoribosylformylglycinamide cyclo-ligase, encoded by Ca_20185, Ca_20186, Ca_12333

Genes (11): Ca_14443, Ca_18891, Ca_15207, Ca_29027, Ca_10322, Ca_29814, Ca_15711, Ca_05184, Ca_20185, Ca_20186, Ca_12333

This is the pathway 5-aminoimidazole ribonucleotide biosynthesis I

Identifier: PWY-6121
Pathway class: 5-Aminoimidazole Ribonucleotide Biosynthesis
Part of: superpathway of purine nucleotides de novo biosynthesis I
Linked pathways: glycine -> glycine biosynthesis I; 5-amino-1-(5-phospho-β-D-ribosyl)imidazole -> inosine-5'-phosphate biosynthesis I
Evidence in the reference record: experimental

Summary (from the reference record of this pathway):
5-amino-1-(5-phospho-β-D-ribosyl)imidazole (AIR) is a key intermediate in the biosynthesis of purine nocleotides and thiamine. It is synthesized from 5-phospho-α-D-ribose 1-diphosphate (PRPP) in 5 steps, catalyzed by the enzymes amidophosphoribosyl transferase, phosphoribosylamine-glycine ligase, phosphoribosylglycinamide formyltransferase, phosphoribosylformylglycinamide synthetase and phosphoribosylformylglycinamide cyclo-ligase. The pathway is highly conserved among organisms, but its regulation and the organization of the genes encoding the enzymes vary. Regulation of the pathway has been well studied in microbes such as Escherichia coli, Bacillus subtilis and Saccharomyces cerevisiae, but little is known about its regulation in higher eukaryotes [PMID 8938402]. Some organisms, such as the mycoplasmas, do not biosynthesize purine and pyrimidine bases de novo and must rely on salvage pathways [PMID 11737647].
